Carbon fixation in photosynthetic organisms - Mycolicibacterium sarraceniae
KEGG pathway msar00710
Organism: Mycolicibacterium sarraceniae (Prokaryotes > Bacteria > Actinomycetota > Mycolicibacterium)
Genes are placed on KEGG's reference pathway by orthology. The organism may not use every step.
Class: Metabolism > Energy metabolism

Reductive pentose phosphate cycle (Calvin cycle) (module M00165, partly present):
(1) CO2 + D-Ribulose 1,5-bisphosphate => 3-Phospho-D-glycerate. Reaction R00024. No gene is listed for this step.
(2) 3-Phospho-D-glycerate => 3-Phospho-D-glyceroyl phosphate. ATP + 3-Phospho-D-glycerate <=> ADP + 3-Phospho-D-glyceroyl phosphate (R01512, EC 2.7.2.3). Catalysed by phosphoglycerate kinase: pgk (MSAR_44330).
(3) 3-Phospho-D-glyceroyl phosphate => D-Glyceraldehyde 3-phosphate. D-Glyceraldehyde 3-phosphate + Orthophosphate + NAD+ <=> 3-Phospho-D-glyceroyl phosphate + NADH + H+ (R01061, EC 1.2.1.12). Catalysed by glyceraldehyde 3-phosphate dehydrogenase (phosphorylating): gapA (MSAR_44340).
(4) D-Glyceraldehyde 3-phosphate <=> Glycerone phosphate (R01015, EC 5.3.1.1). Catalysed by triosephosphate isomerase (TIM): tpiA (MSAR_44320).
(5) D-Glyceraldehyde 3-phosphate + Glycerone phosphate => D-Fructose 1,6-bisphosphate. D-Fructose 1,6-bisphosphate <=> Glycerone phosphate + D-Glyceraldehyde 3-phosphate (R01068, EC 4.1.2.13). Catalysed by fructose-bisphosphate aldolase, class I: MSAR_05640; fructose-bisphosphate aldolase, class II: fbaA (MSAR_21390).
(6) D-Fructose 1,6-bisphosphate => D-Fructose 6-phosphate. D-Fructose 1,6-bisphosphate + H2O <=> D-Fructose 6-phosphate + Orthophosphate (R00762, EC 3.1.3.11). Catalysed by fructose-1,6-bisphosphatase II: glpX (MSAR_26860).
(7) D-Fructose 6-phosphate + D-Glyceraldehyde 3-phosphate <=> D-Erythrose 4-phosphate + D-Xylulose 5-phosphate (R01067, EC 2.2.1.1). Catalysed by transketolase: MSAR_01830, MSAR_01840, tkt (MSAR_44220).
(8) D-Erythrose 4-phosphate + Glycerone phosphate => Sedoheptulose 1,7-bisphosphate. Sedoheptulose 1,7-bisphosphate <=> Glycerone phosphate + D-Erythrose 4-phosphate (R01829, EC 4.1.2.13). Catalysed by fructose-bisphosphate aldolase, class I: MSAR_05640; fructose-bisphosphate aldolase, class II: fbaA.
(9) From the product of step 7: D-Erythrose 4-phosphate + D-Fructose 6-phosphate => Sedoheptulose 7-phosphate + D-Glyceraldehyde 3-phosphate. Sedoheptulose 7-phosphate + D-Glyceraldehyde 3-phosphate <=> D-Erythrose 4-phosphate + D-Fructose 6-phosphate (R08575, EC 2.2.1.2). Catalysed by transaldolase: tal (MSAR_44230).
(10) From the product of step 8: Sedoheptulose 1,7-bisphosphate => Sedoheptulose 7-phosphate. Reaction R01845. No gene is listed for this step.
(11) Sedoheptulose 7-phosphate + D-Glyceraldehyde 3-phosphate <=> D-Ribose 5-phosphate + D-Xylulose 5-phosphate (R01641, EC 2.2.1.1). Catalysed by transketolase: MSAR_01830, MSAR_01840, tkt.
(12) D-Ribose 5-phosphate <=> D-Ribulose 5-phosphate (R01056, EC 5.3.1.6). Catalysed by ribose 5-phosphate isomerase B: derI1 (MSAR_01870), rpiB (MSAR_46840).
(13) From the product of step 11: D-Xylulose 5-phosphate => D-Ribulose 5-phosphate. D-Ribulose 5-phosphate <=> D-Xylulose 5-phosphate (R01529, EC 5.1.3.1). Catalysed by ribulose-phosphate 3-epimerase: rpe (MSAR_44530).
(14) D-Ribulose 5-phosphate => D-Ribulose 1,5-bisphosphate. Reaction R01523. No gene is listed for this step.

Further reactions:
Phosphoenolpyruvate => Oxaloacetate. Orthophosphate + Oxaloacetate <=> H2O + Phosphoenolpyruvate + CO2 (R00345, EC 4.1.1.31). Catalysed by phosphoenolpyruvate carboxylase: ppc (MSAR_44280).
